Organism: Anthoceros agrestis
Source: MapMan bin assignment (PLAZA 5.0)

Genes assigned to this bin (3):
- AagrBONN_evm.TU.Sc2ySwM_117.2705
- AagrBONN_evm.TU.Sc2ySwM_117.2710
- AagrBONN_evm.TU.Sc2ySwM_228.801

MapMan bin: Protein biosynthesis > aminoacyl-tRNA synthetase activities > aspartate-tRNA ligase
Identifier: 17.2.4
Parent bin: Protein biosynthesis > aminoacyl-tRNA synthetase activities
